Organism: Quercus lobata
Source: MapMan bin assignment (PLAZA 5.0)

Genes assigned to this bin (1):
- LOC115953288 (protein kinase family protein / protein phosphatase 2C (PP2C) family protein)

MapMan bin: Protein modification > phosphorylation > TKL protein kinase superfamily > MLK protein kinase families > protein kinase (MLK-PP2C)
Identifier: 18.4.1.31.3
Parent bin: Protein modification > phosphorylation > TKL protein kinase superfamily > MLK protein kinase families
